Organism: Aegilops tauschii
Source: MapMan bin assignment (PLAZA 5.0)

Genes assigned to this bin (1):
- AET3Gv20494600

MapMan bin: Chromatin organisation > post-translational histone modification > histone lysine methylation > class-I histone methyltransferase activities > PRC2 histone methylation complex > associated protein factors > histone H3 demethylase (ICU11/CP)
Identifier: 12.3.3.2.1.2.7
Parent bin: Chromatin organisation > post-translational histone modification > histone lysine methylation > class-I histone methyltransferase activities > PRC2 histone methylation complex > associated protein factors
